MapMan bin: Protein modification > acetylation > NatB N-terminal acetylase complex
Species: Oryza sativa Kitaake
Database: MapMan bin assignment (PLAZA 5.0)
Identifier: 18.2.2
Parent bin: Protein modification > acetylation
Child terms with annotated genes: Protein modification > acetylation > NatB N-terminal acetylase complex > catalytic component NAA20 (1); Protein modification > acetylation > NatB N-terminal acetylase complex > auxiliary component NAA25 (1)

Protein modification > acetylation > NatB N-terminal acetylase complex > catalytic component NAA20 (1):
OsKitaake03g302900

Protein modification > acetylation > NatB N-terminal acetylase complex > auxiliary component NAA25 (1):
OsKitaake05g124400
